FoxO signaling pathway - Actinia tenebrosa (Australian red waratah sea anemone)
KEGG pathway aten04068
Organism: Actinia tenebrosa (Australian red waratah sea anemone) (Eukaryotes > Animals > other Eumetazoa > Cnidarians)
Projected from a reference pathway through KEGG orthologs, so not all of it need apply to this organism.
Class: Environmental Information Processing > Signal transduction

[Interactions and regulation (reference wiring, genes placed by orthology)]
- 116300211 [TGFB3] activates 116295480 [TGFBR1]/116305037 [TGFBR1]/116295466 [TGFBR2].
- 116295480 [TGFBR1]/116305037 [TGFBR1]/116295466 [TGFBR2] activates 116296256 [SMAD3].
- ADP activates 116300209 [STK11].
- 116300209 [STK11] activates 116291747 [PRKAA]/116303601 [PRKAB]/116300877 [PRKAG] and 116290670 [FOXO3] by phosphorylation.
- 116291747 [PRKAA]/116303601 [PRKAB]/116300877 [PRKAG] activates 116290670 [FOXO3] by phosphorylation.
- AMP activates 116300209 [STK11].
- 116298459 [SMAD4]/116307566 [SMAD4] activates 116296256 [SMAD3].
- 116298847 [JNK] activates 116290670 [FOXO3] by phosphorylation.
- 116287864 [NLK] inhibits 116290670 [FOXO3] by phosphorylation.
- 116304936 [INS]/116292330 [INS]/116292360 [INS] activates 116294618 [INSR].
- 116294618 [INSR] activates 116300822 [IRS1].
- 116300822 [IRS1] activates 116291391 [PIK3CA_B_D]/116291413 [PIK3CA_B_D]/116307342 [PIK3R1_2_3].
- 116291391 [PIK3CA_B_D]/116291413 [PIK3CA_B_D]/116307342 [PIK3R1_2_3] activates Phosphatidylinositol-3,4,5-trisphosphate.
- Phosphatidylinositol-3,4,5-trisphosphate activates 116298865 [PDPK1].
- 116298865 [PDPK1] activates 116302916 [IKBKA], 116299811 [AKT] and 116294059 [SGK3] by phosphorylation.
- 116294059 [SGK3] inhibits 116290670 [FOXO3] by phosphorylation.
- 116299811 [AKT] activates 116302916 [IKBKA] by phosphorylation.
- 116299811 [AKT] inhibits 116290670 [FOXO3] by phosphorylation.
- 116302916 [IKBKA] inhibits 116290670 [FOXO3] by phosphorylation.
- 116302916 [IKBKA] inhibits 116302926 [PTEN].
- 116302926 [PTEN] inhibits Phosphatidylinositol-3,4,5-trisphosphate by dephosphorylation.
- 116294609 [HOMER] indirectly activates 116291391 [PIK3CA_B_D]/116291413 [PIK3CA_B_D]/116307342 [PIK3R1_2_3].
- 116289446 [P38] activates 116290670 [FOXO3] by phosphorylation.
- 116294472 [CDK2] inhibits 116290670 [FOXO3] by phosphorylation.
- 116297271 [PRMT1] activates 116290670 [FOXO3] by methylation.
- 116292686 [USP7] inhibits 116290670 [FOXO3].
- 116290670 [FOXO3] induces expression of 116307910 [CCNB2]/116300568 [CCNB2]/116286979 [CCNB3], 116305033 [CCND2], 116302629 [CDKN1B], 116298531 [PLK1]/116302074 [PLK1]/116293643 [PLK4], 116300576 [GADD45], 116302515 [TNFSF10], 116293738 [BNIP3], 116302376 [ATG12], 116303016 [GABARAP]/116286733 [GABARAP], 116300772 [katE], 116292528 [SOD2]/116292988 [SOD2], 116305822 [ATM], 116303070 [pckA], 116296959 [G6PC] and 116308694 [S1PR4].
- 116291199 [GRB2] group (116291199 [GRB2], 116291222 [GRB2], 116308127 [GRB2], 116308863 [GRB2]) activates 116302710 [SOS]/116298721 [SOS].
- 116302710 [SOS]/116298721 [SOS] activates 116286412 [KRAS].
- 116286412 [KRAS] activates 116305159 [BRAF].
- 116305159 [BRAF] activates 116294634 [MAP2K2] by phosphorylation.
- 116294634 [MAP2K2] activates 116289672 [ERK] by phosphorylation.
- 116289672 [ERK] inhibits 116290670 [FOXO3] by phosphorylation.

[Genes]
- 116300211: transforming growth factor beta-3 proprotein-like [K13377]
- 116295480: TGF-beta receptor type-1-like [K04674; EC 2.7.11.30]
- 116305037: bone morphogenetic protein receptor type-1B-like [K04674; EC 2.7.11.30]
- 116295466: TGF-beta receptor type-2-like [K04388; EC 2.7.11.30]
- 116298459: mothers against decapentaplegic homolog 4-like isoform X1 [K04501]
- 116307566: histone-lysine N-methyltransferase 2C-like [K04501]
- 116296256: mothers against decapentaplegic homolog 3-like [K23605]
- 116300209: serine/threonine-protein kinase stk11-like [K07298; EC 2.7.11.1]
- 116291747: 5'-AMP-activated protein kinase catalytic subunit alpha-2-like isoform X1 [K07198; EC 2.7.11.31]
- 116303601: 5'-AMP-activated protein kinase subunit beta-1-like [K07199]
- 116300877: 5'-AMP-activated protein kinase subunit gamma-1-like isoform X1 [K07200]
- 116287864: serine/threonine-protein kinase NLK-like [K04468; EC 2.7.11.24]
- 116294818: S-phase kinase-associated protein 2-like [K03875]
- 116288907: S-phase kinase-associated protein 2-like [K03875]
- 116296060: CREB-binding protein-like [K04498; EC 2.3.1.48]
- 116286719: NAD-dependent protein deacetylase sirtuin-1-like [K11411; EC 2.3.1.286]
- 116292686: ubiquitin carboxyl-terminal hydrolase 7-like [K11838; EC 3.4.19.12]
- 116298847: stress-activated protein kinase JNK-like isoform X1 [K04440; EC 2.7.11.24]
- 116304936: uncharacterized protein LOC116304936 [K04526]
- 116292330: insulin-like [K04526]
- 116292360: uncharacterized protein LOC116292360 [K04526]
- 116294618: putative insulin-like peptide receptor [K04527; EC 2.7.10.1]
- 116300822: uncharacterized protein LOC116300822 [K16172]
- 116291391: phosphatidylinositol 4,5-bisphosphate 3-kinase catalytic subunit beta isoform-like [K00922; EC 2.7.1.153]
- 116291413: phosphatidylinositol 4,5-bisphosphate 3-kinase catalytic subunit beta isoform-like [K00922; EC 2.7.1.153]
- 116307342: phosphatidylinositol 3-kinase regulatory subunit alpha-like [K02649]
- 116298865: 3-phosphoinositide-dependent protein kinase 1-like [K06276; EC 2.7.11.1]
- 116302916: inhibitor of nuclear factor kappa-B kinase subunit alpha-like [K04467; EC 2.7.11.10]
- 116302926: phosphatidylinositol 3,4,5-trisphosphate 3-phosphatase and dual-specificity protein phosphatase PTEN-like [K01110; EC 3.1.3.16, 3.1.3.48, 3.1.3.67]
- 116299811: RAC-gamma serine/threonine-protein kinase-like [K04456; EC 2.7.11.1]
- 116294059: serine/threonine-protein kinase Sgk1-like isoform X1 [K13304; EC 2.7.11.1]
- 116290670: forkhead box protein O3-like [K09408]
- 116294609: homer protein homolog 2-like isoform X1 [K15010]
- 116291199: growth factor receptor-bound protein 2-like [K04364]
- 116291222: growth factor receptor-bound protein 2-like [K04364]
- 116308127: growth factor receptor-bound protein 2-like [K04364]
- 116308863: growth factor receptor-bound protein 2-like [K04364]
- 116302710: son of sevenless homolog 1-like isoform X1 [K03099]
- 116298721: uncharacterized protein LOC116298721 [K03099]
- 116286412: GTPase HRas [K07827]
- 116305159: serine/threonine-protein kinase A-Raf-like isoform X1 [K04365; EC 2.7.11.1]
- 116294634: dual specificity mitogen-activated protein kinase kinase 2-like [K04369; EC 2.7.12.2]
- 116289672: mitogen-activated protein kinase 1-like [K04371; EC 2.7.11.24]
- 116289446: mitogen-activated protein kinase 14-like [K04441; EC 2.7.11.24]
- 116294472: cyclin-dependent kinase 2-like [K02206; EC 2.7.11.22]
- 116297271: protein arginine N-methyltransferase 1-like [K11434; EC 2.1.1.319]
- 116300183: forkhead box protein G1-like [K09385]
- 116307910: G2/mitotic-specific cyclin-B2-like [K21770]
- 116300568: G2/mitotic-specific cyclin-B-like isoform X1 [K21770]
- 116286979: G2/mitotic-specific cyclin-B3-like [K21771]
- 116305033: G1/S-specific cyclin-D2-like [K10151]
- 116302629: uncharacterized protein LOC116302629 [K06624]
- 116298531: serine/threonine-protein kinase PLK1-like [K06631; EC 2.7.11.21]
- 116302074: serine/threonine-protein kinase PLK1-like [K06631; EC 2.7.11.21]
- 116293643: serine/threonine-protein kinase PLK4-like [K08863; EC 2.7.11.21]
- 116300576: uncharacterized protein LOC116300576 [K04402]
- 116302515: ectodysplasin-A-like isoform X1 [K04721]
- 116293738: BCL2/adenovirus E1B 19 kDa protein-interacting protein 3-like [K15464]
- 116302376: ubiquitin-like protein ATG12 [K08336]
- 116303016: gamma-aminobutyric acid receptor-associated protein [K08341]
- 116286733: gamma-aminobutyric acid receptor-associated protein-like 2 [K08341]
- 116300772: catalase-like [K03781; EC 1.11.1.6]
- 116292528: superoxide dismutase [Mn], mitochondrial-like [K04564; EC 1.15.1.1]
- 116292988: uncharacterized protein LOC116292988 [K04564; EC 1.15.1.1]
- 116305822: serine-protein kinase ATM-like [K04728; EC 2.7.11.1]
- 116303070: phosphoenolpyruvate carboxykinase, cytosolic [GTP]-like isoform X1 [K01596; EC 4.1.1.32]
- 116296959: glucose-6-phosphatase-like [K01084; EC 3.1.3.9]
- 116308694: G-protein coupled receptor 12-like [K04293]
